siroheme biosynthesis

Organism: Cicer arietinum ICC4958
Source: Carietinum_icc4958Cyc enzyme list, placed on PMN pathways by enzyme name (computationally predicted pathway/genome database)

Identifier: PWY-5194
Pathway class: Porphyrin Compound Biosynthesis
Linked pathways: uroporphyrinogen-III -> tetrapyrrole biosynthesis I (from glutamate)
Evidence in the reference record: experimental

Summary (from the reference record of this pathway):
General background: Siroheme is an iron-containing isobacteriochlorin, a modified tetrapyrrole similar in structure to both heme and chlorophyll that was discovered in 1973 [PMID 4583265]. Siroheme is covalently coupled to an iron-sulfur cluster ([FeS]) to form an electronically integrated metallo-cofactor for delivering electrons to substrate. Siroheme biosynthesis starts by the same route as other tetrapyrroles (see tetrapyrrole biosynthesis I (from glutamate)) and branches out on the intermediate uroporphyrinogen-III. Methylation of uroporphyrinogen-III directs it toward siroheme biosynthesis (this pathway), a heme-like prosthetic group that is found in only two but indispensable plant enzymes, sulfite and nitrite reductases [PMID 9006913]. On the other side decarboxylation of uroporphyrinogen-III results in chlorophyllide a biosynthesis I (aerobic, light-dependent) [PMID 14633982] and/or heme biosynthesis II (anaerobic) [PMID 17416636]. About the pathway: For siroheme synthesis, methylation occurs at positions 2 and 7, forming dihydrosirohydrochlorin (also known as precorrin-2) [PMID 8953249] [PMID 9006913]. The enzyme that catalyzes this reaction(s), uroporphyrin III methyltransferase, requires S-adenosyl-L-methionine as a methyl donor, and has been located in the chloroplast which coincides with the localization of other tetrapyrrole biosynthetic enzymes as well as sulfite and nitrite reductase, for which siroheme constitutes a prosthetic group. For instance, through nitrate metabolism many diverse responses at the mRNA level in Arabidopsis thaliana have been demonstrated to occur that involve various enzymes of essential metabolic and signaling pathways [PMID 10948265]. In contrast to the trifunctional counterpart enzyme in bacteria the corresponding steps in plants are catalyzed by single enzymes [PMID 9006913]. The second step of the three step pathway to siroheme, the oxidation of precorrin-2 to sirohydrochlorin is catalyzed by precorrin-2 dehydrogenase, an enzyme that has not yet been characterized in plants. The final step, the chalation of ferrous iron to sirohydrochlorin forming siroheme is catalyzed by sirohydrochlorin ferrochelatase possessing an integral Fe-S center which has been discussed as indication to the close association with the metabolism of sulfur and iron [PMID 15545265].

Reaction steps:
1. S-adenosyl-L-methionine + uroporphyrinogen-III => H+ + S-adenosyl-L-homocysteine + precorrin-1 (EC 2.1.1.107; UROPORIIIMETHYLTRANSA-RXN)
   enzyme: S-adenosyl-L-methionine:uroporphyrinogen-III C-methyltransferase, encoded by Ca_24120, Ca_28522, Ca_20655
2. S-adenosyl-L-methionine + precorrin-1 => S-adenosyl-L-homocysteine + precorrin-2 (EC 2.1.1.107; RXN-8675)
   enzyme: S-adenosyl-L-methionine:precorrin-1 C-methyltransferase, encoded by Ca_24120, Ca_28522, Ca_20655
3. precorrin-2 + NAD+ => 2 H+ + sirohydrochlorin + NADH (EC 1.3.1.76; DIMETHUROPORDEHYDROG-RXN)
   enzyme: precorrin-2 dehydrogenase, encoded by Ca_24120, Ca_28522
4. sirohydrochlorin + Fe2+ => 2 H+ + siroheme (EC 4.99.1.4; SIROHEME-FERROCHELAT-RXN)
   enzyme: sirohydrochlorin ferrochelatase, encoded by Ca_24120, Ca_28522, Ca_04937

Genes (4): Ca_24120, Ca_28522, Ca_20655, Ca_04937
